Pantothenate and CoA biosynthesis - Bradymonas sediminis
KEGG pathway bsed00770
Organism: Bradymonas sediminis (Prokaryotes > Bacteria > Deltaproteobacteria > Bradymonas)
The steps and any description are KEGG's general ones. This genome's genes are matched to them by orthology.
Only part of this genome's gene assignments is listed here.
Class: Metabolism > Metabolism of cofactors and vitamins

Coenzyme A biosynthesis, pantothenate => CoA (module M00120, complete in this genome):
1) Pantothenate => D-4'-Phosphopantothenate. ATP + Pantothenate <=> ADP + D-4'-Phosphopantothenate (R03018, EC 2.7.1.33). Catalysed by type III pantothenate kinase: DN745_11780.
2) D-4'-Phosphopantothenate => (R)-4'-Phosphopantothenoyl-L-cysteine. CTP + D-4'-Phosphopantothenate + L-Cysteine <=> CMP + Diphosphate + (R)-4'-Phosphopantothenoyl-L-cysteine (R04231, EC 6.3.2.5). Catalysed by phosphopantothenoylcysteine decarboxylase / phosphopantothenate---cysteine ligase: coaBC (DN745_01630).
3) (R)-4'-Phosphopantothenoyl-L-cysteine => Pantetheine 4'-phosphate. (R)-4'-Phosphopantothenoyl-L-cysteine <=> Pantetheine 4'-phosphate + CO2 (R03269, EC 4.1.1.36). Catalysed by phosphopantothenoylcysteine decarboxylase / phosphopantothenate---cysteine ligase: coaBC.
4) Pantetheine 4'-phosphate <=> Dephospho-CoA. ATP + Pantetheine 4'-phosphate <=> Diphosphate + Dephospho-CoA (R03035, EC 2.7.7.3). Catalysed by pantetheine-phosphate adenylyltransferase: DN745_00305.
5) Dephospho-CoA => CoA. ATP + Dephospho-CoA <=> ADP + CoA (R00130, EC 2.7.1.24). Catalysed by dephospho-CoA kinase: DN745_07585.

Pantothenate biosynthesis, valine/L-aspartate => pantothenate (module M00119, partly present):
1) L-Valine <=> 3-Methyl-2-oxobutanoic acid. L-Valine + 2-Oxoglutarate <=> 3-Methyl-2-oxobutanoic acid + L-Glutamate (R01214, EC 2.6.1.42). Catalysed by branched-chain amino acid aminotransferase: DN745_09745.
2) 3-Methyl-2-oxobutanoic acid => 2-Dehydropantoate. 5,10-Methylenetetrahydrofolate + 3-Methyl-2-oxobutanoic acid + H2O <=> Tetrahydrofolate + 2-Dehydropantoate (R01226, EC 2.1.2.11). Catalysed by 3-methyl-2-oxobutanoate hydroxymethyltransferase: panB (DN745_14225).
3) 2-Dehydropantoate <=> (R)-Pantoate. Reaction R02472.
4) New starting compound: L-Aspartate => beta-Alanine. L-Aspartate <=> beta-Alanine + CO2 (R00489, EC 4.1.1.11). Catalysed by aspartate 1-decarboxylase: DN745_00940.
5) (R)-Pantoate + beta-Alanine => Pantothenate. ATP + (R)-Pantoate + beta-Alanine <=> AMP + Diphosphate + Pantothenate (R02473, EC 6.3.2.1). Catalysed by pantoate--beta-alanine ligase: DN745_14230.

Further reactions:
* 3-Aminopropanal => beta-Alanine. 3-Aminopropanal + NAD+ + H2O <=> beta-Alanine + NADH + H+ (R00904, EC 1.2.1.3). Catalysed by aldehyde dehydrogenase (NAD+): DN745_18930.
* Pantetheine => Pantetheine 4'-phosphate. ATP + Pantetheine <=> ADP + Pantetheine 4'-phosphate (R02971, EC 2.7.1.33). Catalysed by type III pantothenate kinase: DN745_11780.
* N-((R)-Pantothenoyl)-L-cysteine => (R)-4'-Phosphopantothenoyl-L-cysteine. ATP + N-((R)-Pantothenoyl)-L-cysteine <=> ADP + (R)-4'-Phosphopantothenoyl-L-cysteine (R04391, EC 2.7.1.33). Catalysed by type III pantothenate kinase: DN745_11780.

Modules complete in this genome:
* Coenzyme A biosynthesis, pantothenate => CoA (M00120)
